Organism: Desulfomicrobium orale DSM 12838. Proteins placed by automatic annotation (unreviewed entries).

Sub-pathway: N(2)-acetyl-L-ornithine from L-glutamate
Step 1 of 4: amino-acid N-acetyltransferase (EC 2.3.1.1); glutamate N-acetyltransferase (EC 2.3.1.35). Genes: argJ (AXF15_06000, A0A0X8JPT4)
  L-glutamate + acetyl-CoA = N-acetyl-L-glutamate + CoA + H(+) [RHEA:24292]
  N(2)-acetyl-L-ornithine + L-glutamate = N-acetyl-L-glutamate + L-ornithine [RHEA:15349]
Step 2 of 4: acetylglutamate kinase (EC 2.7.2.8). Genes: argB (AXF15_07300, A0A109WBD7)
  N-acetyl-L-glutamate + ATP = N-acetyl-L-glutamyl 5-phosphate + ADP [RHEA:14629]
Step 3 of 4: N-acetyl-gamma-glutamyl-phosphate reductase (EC 1.2.1.38). Genes: argC (AXF15_03975, A0A0X8JP85)
  N-acetyl-L-glutamate 5-semialdehyde + phosphate + NADP(+) = N-acetyl-L-glutamyl 5-phosphate + NADPH + H(+) [RHEA:21588]
Step 4 of 4: acetylornithine transaminase (EC 2.6.1.11). Genes: argD (AXF15_03765, A0A120KNF6)
  N(2)-acetyl-L-ornithine + 2-oxoglutarate = N-acetyl-L-glutamate 5-semialdehyde + L-glutamate [RHEA:18049]

Sub-pathway: carbamoyl phosphate from bicarbonate
Step 1 of 1: carbamoyl-phosphate synthase (glutamine-hydrolyzing) (EC 6.3.5.5). Genes: carA (AXF15_00545, A0A0X8JN23)
  hydrogencarbonate + L-glutamine + 2 ATP + H2O = carbamoyl phosphate + L-glutamate + 2 ADP + phosphate + 2 H(+) [RHEA:18633]
  L-glutamine + H2O = L-glutamate + NH4(+) [RHEA:15889]
Step 1 of 1: carbamoyl-phosphate synthase (glutamine-hydrolyzing) (EC 6.3.5.5); carbamoyl-phosphate synthase (ammonia) (EC 6.3.4.16). Genes: carB (AXF15_03875, A0A120KMW8)
  hydrogencarbonate + L-glutamine + 2 ATP + H2O = carbamoyl phosphate + L-glutamate + 2 ADP + phosphate + 2 H(+) [RHEA:18633]
  hydrogencarbonate + NH4(+) + 2 ATP = carbamoyl phosphate + 2 ADP + phosphate + 2 H(+) [RHEA:18029]

Sub-pathway: L-arginine from L-ornithine and carbamoyl phosphate
Step 2 of 3: argininosuccinate synthase (EC 6.3.4.5). Genes: argG (AXF15_02140, A0A0X8JP90)
  L-citrulline + L-aspartate + ATP = 2-(N(omega)-L-arginino)succinate + AMP + diphosphate + H(+) [RHEA:10932]
Step 3 of 3: argininosuccinate lyase (EC 4.3.2.1). Genes: argH (AXF15_02135, A0A0X8JNU3)
  2-(N(omega)-L-arginino)succinate = fumarate + L-arginine [RHEA:24020]

Pathway: L-arginine biosynthesis (amino-acid biosynthesis) in Desulfomicrobium orale DSM 12838.
